Organism: Mustela putorius furo. Proteins placed by automatic annotation (unreviewed entries).

Sub-pathway: sn-glycerol 3-phosphate from glycerol
Step 1 of 1: glycerol kinase (EC 2.7.1.30). Genes: GK5 (M3YL47)
  glycerol + ATP = sn-glycerol 3-phosphate + ADP + H(+) [RHEA:21644]

Not placed at a step:
Other members. Genes: M1ESD9

Pathway: glycerol degradation via glycerol kinase pathway (polyol metabolism) in Mustela putorius furo.
